A KEGG organism pathway
Organism: Pseudonaja textilis (eastern brown snake) (Eukaryotes > Animals > Reptiles > Squamata)
The steps and any description are KEGG's general ones. This genome's genes are matched to them by orthology.

[Genes]
* POLR1A (113447237): DNA-directed RNA polymerase I subunit RPA1 [K02999; EC 2.7.7.6]
* POLR1H (113449625): DNA-directed RNA polymerase I subunit RPA12 [K03000]
* POLR1B (113433092): DNA-directed RNA polymerase I subunit RPA2 [K03002; EC 2.7.7.6]
* POLR1F (113440154): DNA-directed RNA polymerase I subunit RPA43 [K03004]
* POLR1E (113444134): DNA-directed RNA polymerase I subunit RPA49 [K03005]
* POLR2A (113451332): DNA-directed RNA polymerase II subunit RPB1 [K03006; EC 2.7.7.6]
* POLR2L (113440368): DNA-directed RNA polymerases I, II, and III subunit RPABC5 [K03007]
* 113443681: DNA-directed RNA polymerases I, II, and III subunit RPABC5 [K03007]
* POLR2J (113441623): DNA-directed RNA polymerase II subunit RPB11 [K03008]
* POLR2K (113438221): DNA-directed RNA polymerases I, II, and III subunit RPABC4 [K03009]
* POLR2B (113452148): DNA-directed RNA polymerase II subunit RPB2 [K03010; EC 2.7.7.6]
* POLR2C (113445358): DNA-directed RNA polymerase II subunit RPB3 [K03011]
* POLR2D (113436730): DNA-directed RNA polymerase II subunit RPB4 [K03012]
* POLR2E (113435244): DNA-directed RNA polymerases I, II, and III subunit RPABC1 [K03013]
* POLR2F (113433470): DNA-directed RNA polymerases I, II, and III subunit RPABC2 [K03014]
* POLR2H (113448260): DNA-directed RNA polymerases I, II, and III subunit RPABC3 [K03016]
* POLR2I (113445940): DNA-directed RNA polymerase II subunit RPB9 [K03017]
* POLR3A (113443036): DNA-directed RNA polymerase III subunit RPC1 [K03018; EC 2.7.7.6]
* POLR3K (113438908): DNA-directed RNA polymerase III subunit RPC11 [K03019]
* 113437831: DNA-directed RNA polymerases I and III subunit RPAC2 [K03020]
* POLR3B (113432933): DNA-directed RNA polymerase III subunit RPC2 [K03021; EC 2.7.7.6]
* POLR3H (113434648): DNA-directed RNA polymerase III subunit RPC8 [K03022]
* POLR3C (113450572): DNA-directed RNA polymerase III subunit RPC3 [K03023]
* POLR3GL (113447483): DNA-directed RNA polymerase III subunit RPC7 [K03024]
* POLR3F (113448131): DNA-directed RNA polymerase III subunit RPC6 [K03025]
* POLR1C (113433156): DNA-directed RNA polymerases I and III subunit RPAC1 [K03027]
* CRCP (113441538): DNA-directed RNA polymerase III subunit RPC9 [K25304]

This pathway is RNA polymerase - Pseudonaja textilis (eastern brown snake).
KEGG pathway ptex03020
Class: Genetic Information Processing > Transcription
